One subsystem of ihGlycopastoris (YeastsModels), a genome-scale metabolic model of Komagataella phaffii GS115: 80 reactions and 13 genes.

1. (3R)-3-Hydroxybutanoyl-[acyl-carrier-protein] hydro-lyase
   (3R)-3-Hydroxybutanoyl-[acyl-carrier protein]_C4H7O2SR => H2O_H2O + But-2-enoyl-[acyl-carrier protein]_C4H5OSR  (cytosol)
   Genes: PAS_chr1-4_0295 and PAS_chr1-1_0008

2. Oleoyl-[acyl-carrier protein] hydrolase
   H2O_H2O + Hexadecanoyl-[acp]_C16H31OSR => Hexadecanoic acid_C16H32O2 + Acyl-carrier protein_HSR  (cytosol)
   Genes: PAS_chr1-4_0295 and PAS_chr1-1_0008

3. Palmitate:CoA ligase (AMP-forming)
   ATP_C10H16N5O13P3 + CoA_C21H36N7O16P3S + Hexadecanoic acid_C16H32O2 => Diphosphate_H4O7P2 + AMP_C10H14N5O7P + Palmitoyl-CoA_C37H66N7O17P3S  (cytosol)
   Genes: (PAS_chr2-1_0785) or (PAS_chr4_0352) or (PAS_chr1-4_0080)

4. Palmitoyl-acp hydrolase
   H2O_H2O + Palmitoyl-CoA_C37H66N7O17P3S => CoA_C21H36N7O16P3S + Hexadecanoic acid_C16H32O2  (cytosol)
   Genes: PAS_chr2-2_0107

5. Malonyl-CoA:[acyl-carrier-protein] S-malonyltransferase
   Malonyl-CoA_C24H38N7O19P3S + Acyl-carrier protein_HSR <=> CoA_C21H36N7O16P3S + Malonyl-[acyl-carrier protein]_C3H3O3SR  (cytosol)
   Genes: PAS_chr1-4_0295 and PAS_chr1-1_0008

6. Palmitate:CoA ligase (AMP-forming)
   ATP_C10H16N5O13P3 + CoA_C21H36N7O16P3S + Octadecanoic acid_C18H36O2 => Diphosphate_H4O7P2 + AMP_C10H14N5O7P + Octadecanoyl-CoA  (cytosol)
   Genes: (PAS_chr2-1_0785) or (PAS_chr4_0352) or (PAS_chr1-4_0080)

7. Palmitoleate:CoA ligase (AMP-forming)
   ATP_C10H16N5O13P3 + CoA_C21H36N7O16P3S + (9Z)-hexadecenoic acid => Diphosphate_H4O7P2 + AMP_C10H14N5O7P + (9Z)-hexadecenoyl-CoA  (cytosol)

8. Acyl-[acyl-carrier-protein]:malonyl-[acyl-carrier-protein]
   Acetyl-[acyl-carrier protein]_C2H3OSR + Malonyl-[acyl-carrier protein]_C3H3O3SR => CO2_CO2 + Acyl-carrier protein_HSR + Acetoacetyl-[acp]_C4H5O2SR  (cytosol)
   Genes: PAS_chr1-4_0295 and PAS_chr1-1_0008

9. acetyl-CoA:[acyl-carrier-protein] S-acetyltransferase
   Acetyl-CoA_C23H38N7O17P3S + Acyl-carrier protein_HSR => CoA_C21H36N7O16P3S + Acetyl-[acyl-carrier protein]_C2H3OSR  (cytosol)
   Genes: PAS_chr1-4_0295 and PAS_chr1-1_0008

10. tetradecanoyl-[acyl-carrier-protein] hydrolase
   H2O_H2O + Tetradecanoyl-[acp]_C14H27OSR <=> Acyl-carrier protein_HSR + Tetradecanoic acid_C14H28O2  (cytosol)
   Genes: PAS_chr1-4_0295 and PAS_chr1-1_0008

11. (3R)-3-Hydroxybutanoyl-[acyl-carrier protein]:NADP+ oxidoreductase
   NADP+_C21H28N7O17P3 + (3R)-3-Hydroxybutanoyl-[acyl-carrier protein]_C4H7O2SR <=> H+_H + NADPH_C21H30N7O17P3 + Acetoacetyl-[acp]_C4H5O2SR  (cytosol)
   Genes: PAS_chr1-4_0295 and PAS_chr1-1_0008

12. (3R)-3-Hydroxyoctanoyl-[acyl-carrier-protein]:NADP+ oxidoreductase
   NADP+_C21H28N7O17P3 + (3R)-3-Hydroxyoctanoyl-[acyl-carrier protein]_C8H15O2SR <=> H+_H + NADPH_C21H30N7O17P3 + 3-Oxooctanoyl-[acp]_C8H13O2SR  (cytosol)
   Genes: PAS_chr1-4_0295 and PAS_chr1-1_0008

13. (3R)-3-Hydroxypalmitoyl-[acyl-carrier-protein]:NADP+ oxidoreductase
   NADP+_C21H28N7O17P3 + (3R)-3-Hydroxypalmitoyl-[acyl-carrier protein]_C16H31O2SR <=> H+_H + NADPH_C21H30N7O17P3 + 3-Oxohexadecanoyl-[acp]_C16H29O2SR  (cytosol)
   Genes: PAS_chr1-4_0295 and PAS_chr1-1_0008

14. (3R)-3-Hydroxytetradecanoyl-[acyl-carrier-protein]:NADP+
   NADP+_C21H28N7O17P3 + (3R)-3-Hydroxytetradecanoyl-[acyl-carrier protein]_C14H27O2SR <=> H+_H + NADPH_C21H30N7O17P3 + 3-Oxotetradecanoyl-[acp]_C14H25O2SR  (cytosol)
   Genes: PAS_chr1-4_0295 and PAS_chr1-1_0008

15. (3R)-3-Hydroxydodecanoyl-[acyl-carrier-protein]:NADP+ oxidoreductase
   NADP+_C21H28N7O17P3 + (R)-3-Hydroxydodecanoyl-[acp]_C12H23O2SR <=> H+_H + NADPH_C21H30N7O17P3 + 3-Oxododecanoyl-[acp]_C12H21O2SR  (cytosol)
   Genes: PAS_chr1-4_0295 and PAS_chr1-1_0008

16. 3-oxoacyl-[acyl-carrier-protein] reductase
   H+_H + NADPH_C21H30N7O17P3 + 3-Oxostearoyl-[acp]_C18H33O2SR <=> NADP+_C21H28N7O17P3 + 3-Hydroxyoctadecanoyl-[acp]_C18H35O2SR  (cytosol)
   Genes: PAS_chr1-4_0295 and PAS_chr1-1_0008

17. 3R-hydroxymyristoyl ACP dehydrase
   3-Hydroxyoctadecanoyl-[acp]_C18H35O2SR => H2O_H2O + (2E)-Octadecenoyl-[acp]_C18H33OSR  (cytosol)
   Genes: PAS_chr1-4_0295 and PAS_chr1-1_0008

18. Dodecanoyl-[acyl-carrier-protein] hydrolase
   H2O_H2O + Dodecanoyl-[acyl-carrier protein]_C12H23OSR => Acyl-carrier protein_HSR + Dodecanoic acid_C12H24O2  (cytosol)
   Genes: PAS_chr1-4_0295 and PAS_chr1-1_0008

19. oleoyl-[acyl-carrier-protein] hydrolase
   H2O_H2O + Octadecanoyl-[acyl-carrier protein]_C18H35OSR => Acyl-carrier protein_HSR + Octadecanoic acid_C18H36O2  (cytosol)
   Genes: PAS_chr1-4_0295 and PAS_chr1-1_0008

20. enoyl-[acyl-carrier protein] reductase
   H+_H + NADPH_C21H30N7O17P3 + (2E)-Octadecenoyl-[acp]_C18H33OSR <=> NADP+_C21H28N7O17P3 + Octadecanoyl-[acyl-carrier protein]_C18H35OSR  (cytosol)
   Genes: PAS_chr1-4_0295 and PAS_chr1-1_0008

21. (3R)-3-Hydroxydecanoyl-[acyl-carrier-protein]:NADP+ oxidoreductase
   NADP+_C21H28N7O17P3 + (3R)-3-Hydroxydecanoyl-[acyl-carrier protein]_C10H19O2SR <=> NADPH_C21H30N7O17P3 + 3-Oxodecanoyl-[acp]_C10H17O2SR  (cytosol)
   Genes: PAS_chr1-4_0295 and PAS_chr1-1_0008

22. (3R)-3-Hydroxyhexanoyl-[acyl-carrier-protein]:NADP+ oxidoreductase
   NADP+_C21H28N7O17P3 + (R)-3-Hydroxyhexanoyl-[acp]_C6H11O2SR <=> H+_H + NADPH_C21H30N7O17P3 + 3-Oxohexanoyl-[acp]_C6H9O2SR  (cytosol)
   Genes: PAS_chr1-4_0295 and PAS_chr1-1_0008

23. Dodecanoyl-[acyl-carrier protein] reductase
   NADP+_C21H28N7O17P3 + Dodecanoyl-[acyl-carrier protein]_C12H23OSR <=> H+_H + NADPH_C21H30N7O17P3 + trans-Dodec-2-enoyl-[acp]_C12H21OSR  (cytosol)
   Genes: PAS_chr1-4_0295 and PAS_chr1-1_0008

24. Hexanoyl-[acyl-carrier protein] reductase
   NADP+_C21H28N7O17P3 + Hexanoyl-[acp]_C6H11OSR <=> H+_H + NADPH_C21H30N7O17P3 + trans-Hex-2-enoyl-[acp]_C6H9OSR  (cytosol)
   Genes: PAS_chr1-4_0295 and PAS_chr1-1_0008

25. Octanoyl-[acyl-carrier protein] reductase
   NADP+_C21H28N7O17P3 + Octanoyl-[acp]_C8H15OSR <=> H+_H + NADPH_C21H30N7O17P3 + trans-Oct-2-enoyl-[acp]_C8H13OSR  (cytosol)
   Genes: PAS_chr1-4_0295 and PAS_chr1-1_0008

26. Decanoyl-[acyl-carrier protein] reductase
   NADP+_C21H28N7O17P3 + Decanoyl-[acp]_C10H19OSR <=> H+_H + NADPH_C21H30N7O17P3 + trans-Dec-2-enoyl-[acp]_C10H17OSR  (cytosol)
   Genes: PAS_chr1-4_0295 and PAS_chr1-1_0008

27. Tetradecanoyl-[acyl-carrier protein] reductase
   NADP+_C21H28N7O17P3 + Tetradecanoyl-[acp]_C14H27OSR <=> H+_H + NADPH_C21H30N7O17P3 + trans-Tetradec-2-enoyl-[acp]_C14H25OSR  (cytosol)
   Genes: PAS_chr1-4_0295 and PAS_chr1-1_0008

28. Hexadecanoyl-[acyl-carrier protein]:malonyl-CoA
   NADP+_C21H28N7O17P3 + Hexadecanoyl-[acp]_C16H31OSR <=> H+_H + NADPH_C21H30N7O17P3 + trans-Hexadec-2-enoyl-[acp]_C16H29OSR  (cytosol)
   Genes: PAS_chr1-4_0295 and PAS_chr1-1_0008

29. Butyryl-[acyl-carrier protein] reductase
   NADP+_C21H28N7O17P3 + Butyryl-[acp]_C4H7OSR <=> H+_H + NADPH_C21H30N7O17P3 + But-2-enoyl-[acyl-carrier protein]_C4H5OSR  (cytosol)
   Genes: PAS_chr1-4_0295 and PAS_chr1-1_0008

30. dodecanoyl-[acyl-carrier-protein]:malonyl-[acyl-carrier-protein]
   Malonyl-[acyl-carrier protein]_C3H3O3SR + Dodecanoyl-[acyl-carrier protein]_C12H23OSR => CO2_CO2 + Acyl-carrier protein_HSR + 3-Oxotetradecanoyl-[acp]_C14H25O2SR  (cytosol)
   Genes: PAS_chr1-4_0295 and PAS_chr1-1_0008

31. butyryl-[acyl-carrier protein]:malonyl-[acyl-carrier-protein]
   Malonyl-[acyl-carrier protein]_C3H3O3SR + Butyryl-[acp]_C4H7OSR => CO2_CO2 + Acyl-carrier protein_HSR + 3-Oxohexanoyl-[acp]_C6H9O2SR  (cytosol)
   Genes: PAS_chr1-4_0295 and PAS_chr1-1_0008

32. hexanoyl-[acyl-carrier protein]:malonyl-[acyl-carrier-protein]
   Malonyl-[acyl-carrier protein]_C3H3O3SR + Hexanoyl-[acp]_C6H11OSR => CO2_CO2 + Acyl-carrier protein_HSR + 3-Oxooctanoyl-[acp]_C8H13O2SR  (cytosol)
   Genes: PAS_chr1-4_0295 and PAS_chr1-1_0008

33. Octanoyl-[acyl-carrier protein]:malonyl-[acyl-carrier-protein]
   Malonyl-[acyl-carrier protein]_C3H3O3SR + Octanoyl-[acp]_C8H15OSR => CO2_CO2 + Acyl-carrier protein_HSR + 3-Oxodecanoyl-[acp]_C10H17O2SR  (cytosol)
   Genes: PAS_chr1-4_0295 and PAS_chr1-1_0008

34. Decanoyl-[acyl-carrier protein]:malonyl-[acyl-carrier-protein]
   Malonyl-[acyl-carrier protein]_C3H3O3SR + Decanoyl-[acp]_C10H19OSR => CO2_CO2 + Acyl-carrier protein_HSR + 3-Oxododecanoyl-[acp]_C12H21O2SR  (cytosol)
   Genes: PAS_chr1-4_0295 and PAS_chr1-1_0008

35. Tetradecanoyl-[acyl-carrier protein]:malonyl-[acyl-carrier-protein]
   Malonyl-[acyl-carrier protein]_C3H3O3SR + Tetradecanoyl-[acp]_C14H27OSR => CO2_CO2 + Acyl-carrier protein_HSR + 3-Oxohexadecanoyl-[acp]_C16H29O2SR  (cytosol)
   Genes: PAS_chr1-4_0295 and PAS_chr1-1_0008

36. acyl-[acyl-carrier-protein]:malonyl-[acyl-carrier-protein]
   Malonyl-[acyl-carrier protein]_C3H3O3SR + Hexadecanoyl-[acp]_C16H31OSR => CO2_CO2 + Acyl-carrier protein_HSR + 3-Oxostearoyl-[acp]_C18H33O2SR  (cytosol)
   Genes: PAS_chr1-4_0295 and PAS_chr1-1_0008

37. (3R)-3-Hydroxybutanoyl-[acyl-carrier-protein] hydro-lyase
   (3R)-3-Hydroxybutanoyl-[acyl-carrier protein]_C4H7O2SR => H2O_H2O + But-2-enoyl-[acyl-carrier protein]_C4H5OSR  (mitochondrion)
   Genes: PAS_chr3_0631

38. Butyryl-[acyl-carrier protein] reductase
   NADP+_C21H28N7O17P3 + Butyryl-[acp]_C4H7OSR <=> H+_H + NADPH_C21H30N7O17P3 + But-2-enoyl-[acyl-carrier protein]_C4H5OSR  (mitochondrion)
   Genes: (PAS_chr4_0780) or (PAS_chr4_0311)

39. (3R)-3-Hydroxybutanoyl-[acyl-carrier protein]:NADP+ oxidoreductase
   NADP+_C21H28N7O17P3 + (3R)-3-Hydroxybutanoyl-[acyl-carrier protein]_C4H7O2SR <=> H+_H + NADPH_C21H30N7O17P3 + Acetoacetyl-[acp]_C4H5O2SR  (mitochondrion)
   Genes: (PAS_chr2-1_0520) or (PAS_chr2-1_0856)

40. (3R)-3-Hydroxydecanoyl-[acyl-carrier-protein]:NADP+ oxidoreductase
   NADP+_C21H28N7O17P3 + (3R)-3-Hydroxydecanoyl-[acyl-carrier protein]_C10H19O2SR <=> NADPH_C21H30N7O17P3 + 3-Oxodecanoyl-[acp]_C10H17O2SR  (mitochondrion)
   Genes: (PAS_chr2-1_0520) or (PAS_chr2-1_0856)

41. (3R)-3-Hydroxyoctanoyl-[acyl-carrier-protein]:NADP+ oxidoreductase
   NADP+_C21H28N7O17P3 + (3R)-3-Hydroxyoctanoyl-[acyl-carrier protein]_C8H15O2SR <=> H+_H + NADPH_C21H30N7O17P3 + 3-Oxooctanoyl-[acp]_C8H13O2SR  (mitochondrion)
   Genes: (PAS_chr2-1_0520) or (PAS_chr2-1_0856)

42. (3R)-3-Hydroxypalmitoyl-[acyl-carrier-protein]:NADP+ oxidoreductase
   NADP+_C21H28N7O17P3 + (3R)-3-Hydroxypalmitoyl-[acyl-carrier protein]_C16H31O2SR <=> H+_H + NADPH_C21H30N7O17P3 + 3-Oxohexadecanoyl-[acp]_C16H29O2SR  (mitochondrion)
   Genes: (PAS_chr2-1_0520) or (PAS_chr2-1_0856)

43. (3R)-3-Hydroxytetradecanoyl-[acyl-carrier-protein]:NADP+
   NADP+_C21H28N7O17P3 + (3R)-3-Hydroxytetradecanoyl-[acyl-carrier protein]_C14H27O2SR <=> H+_H + NADPH_C21H30N7O17P3 + 3-Oxotetradecanoyl-[acp]_C14H25O2SR  (mitochondrion)
   Genes: (PAS_chr2-1_0520) or (PAS_chr2-1_0856)

44. (3R)-3-Hydroxyhexanoyl-[acyl-carrier-protein]:NADP+ oxidoreductase
   NADP+_C21H28N7O17P3 + (R)-3-Hydroxyhexanoyl-[acp]_C6H11O2SR <=> H+_H + NADPH_C21H30N7O17P3 + 3-Oxohexanoyl-[acp]_C6H9O2SR  (mitochondrion)
   Genes: (PAS_chr2-1_0520) or (PAS_chr2-1_0856)

45. (3R)-3-Hydroxydodecanoyl-[acyl-carrier-protein]:NADP+ oxidoreductase
   NADP+_C21H28N7O17P3 + (R)-3-Hydroxydodecanoyl-[acp]_C12H23O2SR <=> H+_H + NADPH_C21H30N7O17P3 + 3-Oxododecanoyl-[acp]_C12H21O2SR  (mitochondrion)
   Genes: (PAS_chr2-1_0520) or (PAS_chr2-1_0856)

46. 3-oxoacyl-[acyl-carrier-protein] reductase
   H+_H + NADPH_C21H30N7O17P3 + 3-Oxostearoyl-[acp]_C18H33O2SR <=> NADP+_C21H28N7O17P3 + 3-Hydroxyoctadecanoyl-[acp]_C18H35O2SR  (mitochondrion)
   Genes: (PAS_chr2-1_0520) or (PAS_chr2-1_0856)

47. Dodecanoyl-[acyl-carrier protein] reductase
   NADP+_C21H28N7O17P3 + Dodecanoyl-[acyl-carrier protein]_C12H23OSR <=> H+_H + NADPH_C21H30N7O17P3 + trans-Dodec-2-enoyl-[acp]_C12H21OSR  (mitochondrion)
   Genes: (PAS_chr4_0780) or (PAS_chr4_0311)

48. Hexanoyl-[acyl-carrier protein] reductase
   NADP+_C21H28N7O17P3 + Hexanoyl-[acp]_C6H11OSR <=> H+_H + NADPH_C21H30N7O17P3 + trans-Hex-2-enoyl-[acp]_C6H9OSR  (mitochondrion)
   Genes: (PAS_chr4_0780) or (PAS_chr4_0311)

49. Octanoyl-[acyl-carrier protein] reductase
   NADP+_C21H28N7O17P3 + Octanoyl-[acp]_C8H15OSR <=> H+_H + NADPH_C21H30N7O17P3 + trans-Oct-2-enoyl-[acp]_C8H13OSR  (mitochondrion)
   Genes: (PAS_chr4_0780) or (PAS_chr4_0311)

50. Decanoyl-[acyl-carrier protein] reductase
   NADP+_C21H28N7O17P3 + Decanoyl-[acp]_C10H19OSR <=> H+_H + NADPH_C21H30N7O17P3 + trans-Dec-2-enoyl-[acp]_C10H17OSR  (mitochondrion)
   Genes: (PAS_chr4_0780) or (PAS_chr4_0311)

51. Tetradecanoyl-[acyl-carrier protein] reductase
   NADP+_C21H28N7O17P3 + Tetradecanoyl-[acp]_C14H27OSR <=> H+_H + NADPH_C21H30N7O17P3 + trans-Tetradec-2-enoyl-[acp]_C14H25OSR  (mitochondrion)
   Genes: (PAS_chr4_0780) or (PAS_chr4_0311)

52. Hexadecanoyl-[acyl-carrier protein] reductase
   NADP+_C21H28N7O17P3 + Hexadecanoyl-[acp]_C16H31OSR <=> H+_H + NADPH_C21H30N7O17P3 + trans-Hexadec-2-enoyl-[acp]_C16H29OSR  (mitochondrion)
   Genes: (PAS_chr4_0780) or (PAS_chr4_0311)

53. enoyl-[acyl-carrier protein] reductase
   H+_H + NADPH_C21H30N7O17P3 + (2E)-Octadecenoyl-[acp]_C18H33OSR <=> NADP+_C21H28N7O17P3 + Octadecanoyl-[acyl-carrier protein]_C18H35OSR  (mitochondrion)
   Genes: (PAS_chr4_0780) or (PAS_chr4_0311)

54. oleoyl-[acyl-carrier-protein] hydrolase
   H2O_H2O + Octadecanoyl-[acyl-carrier protein]_C18H35OSR => Acyl-carrier protein_HSR + Octadecanoic acid_C18H36O2  (mitochondrion)
   Genes: PAS_chr4_0511

55. acetyl-CoA:[acyl-carrier-protein] S-acetyltransferase
   Acetyl-CoA_C23H38N7O17P3S + Acyl-carrier protein_HSR => CoA_C21H36N7O16P3S + Acetyl-[acyl-carrier protein]_C2H3OSR  (mitochondrion)
   Genes: PAS_chr2-1_0224

56. Malonyl-CoA:[acyl-carrier-protein] S-malonyltransferase
   Malonyl-CoA_C24H38N7O19P3S + Acyl-carrier protein_HSR <=> CoA_C21H36N7O16P3S + Malonyl-[acyl-carrier protein]_C3H3O3SR  (mitochondrion)
   Genes: PAS_chr2-1_0224

57. Acyl-[acyl-carrier-protein]:malonyl-[acyl-carrier-protein]
   Malonyl-[acyl-carrier protein]_C3H3O3SR + Acetyl-[acyl-carrier protein]_C2H3OSR => CO2_CO2 + Acyl-carrier protein_HSR + Acetoacetyl-[acp]_C4H5O2SR  (mitochondrion)
   Genes: PAS_chr4_0511

58. dodecanoyl-[acyl-carrier-protein]:malonyl-[acyl-carrier-protein]
   Malonyl-[acyl-carrier protein]_C3H3O3SR + Dodecanoyl-[acyl-carrier protein]_C12H23OSR => CO2_CO2 + Acyl-carrier protein_HSR + 3-Oxotetradecanoyl-[acp]_C14H25O2SR  (mitochondrion)
   Genes: PAS_chr4_0511

59. butyryl-[acyl-carrier protein]:malonyl-[acyl-carrier-protein]
   Malonyl-[acyl-carrier protein]_C3H3O3SR + Butyryl-[acp]_C4H7OSR => CO2_CO2 + Acyl-carrier protein_HSR + 3-Oxohexanoyl-[acp]_C6H9O2SR  (mitochondrion)
   Genes: PAS_chr4_0511

60. hexanoyl-[acyl-carrier protein]:malonyl-[acyl-carrier-protein]
   Malonyl-[acyl-carrier protein]_C3H3O3SR + Hexanoyl-[acp]_C6H11OSR => CO2_CO2 + Acyl-carrier protein_HSR + 3-Oxooctanoyl-[acp]_C8H13O2SR  (mitochondrion)
   Genes: PAS_chr4_0511

61. Octanoyl-[acyl-carrier protein]:malonyl-[acyl-carrier-protein]
   Malonyl-[acyl-carrier protein]_C3H3O3SR + Octanoyl-[acp]_C8H15OSR => CO2_CO2 + Acyl-carrier protein_HSR + 3-Oxodecanoyl-[acp]_C10H17O2SR  (mitochondrion)
   Genes: PAS_chr4_0511

62. Decanoyl-[acyl-carrier protein]:malonyl-[acyl-carrier-protein]
   Malonyl-[acyl-carrier protein]_C3H3O3SR + Decanoyl-[acp]_C10H19OSR => CO2_CO2 + Acyl-carrier protein_HSR + 3-Oxododecanoyl-[acp]_C12H21O2SR  (mitochondrion)
   Genes: PAS_chr4_0511

63. Tetradecanoyl-[acyl-carrier protein]:malonyl-[acyl-carrier-protein]
   Malonyl-[acyl-carrier protein]_C3H3O3SR + Tetradecanoyl-[acp]_C14H27OSR => CO2_CO2 + Acyl-carrier protein_HSR + 3-Oxohexadecanoyl-[acp]_C16H29O2SR  (mitochondrion)
   Genes: PAS_chr4_0511

64. acyl-[acyl-carrier-protein]:malonyl-[acyl-carrier-protein]
   Malonyl-[acyl-carrier protein]_C3H3O3SR + Hexadecanoyl-[acp]_C16H31OSR => CO2_CO2 + Acyl-carrier protein_HSR + 3-Oxostearoyl-[acp]_C18H33O2SR  (mitochondrion)
   Genes: PAS_chr4_0511

65. 3R-hydroxymyristoyl ACP dehydrase
   3-Hydroxyoctadecanoyl-[acp]_C18H35O2SR => H2O_H2O + (2E)-Octadecenoyl-[acp]_C18H33OSR  (mitochondrion)
   Genes: PAS_chr3_0631

66. Oleoyl-[acyl-carrier protein] hydrolase
   H2O_H2O + Hexadecanoyl-[acp]_C16H31OSR => Acyl-carrier protein_HSR + Hexadecanoic acid_C16H32O2  (mitochondrion)

67. Dodecanoyl-[acyl-carrier-protein] hydrolase
   H2O_H2O + Dodecanoyl-[acyl-carrier protein]_C12H23OSR => Acyl-carrier protein_HSR + Dodecanoic acid_C12H24O2  (mitochondrion)

68. Tetradecanoyl-[acyl-carrier-protein] hydrolase
   H2O_H2O + Tetradecanoyl-[acp]_C14H27OSR => Acyl-carrier protein_HSR + Tetradecanoic acid_C14H28O2  (mitochondrion)

69. (3R)-3-Hydroxybutanoyl-[acyl-carrier-protein] hydro-lyase
   (3R)-3-Hydroxydecanoyl-[acyl-carrier protein]_C10H19O2SR => H2O_H2O + trans-Dec-2-enoyl-[acp]_C10H17OSR  (cytosol)
   Genes: PAS_chr1-4_0295 and PAS_chr1-1_0008

70. (3R)-3-Hydroxybutanoyl-[acyl-carrier-protein] hydro-lyase
   (3R)-3-Hydroxydecanoyl-[acyl-carrier protein]_C10H19O2SR => H2O_H2O + trans-Dec-2-enoyl-[acp]_C10H17OSR  (mitochondrion)
   Genes: PAS_chr3_0631

71. (3R)-3-Hydroxybutanoyl-[acyl-carrier-protein] hydro-lyase
   (3R)-3-Hydroxyoctanoyl-[acyl-carrier protein]_C8H15O2SR => H2O_H2O + trans-Oct-2-enoyl-[acp]_C8H13OSR  (cytosol)
   Genes: PAS_chr1-4_0295 and PAS_chr1-1_0008

72. (3R)-3-Hydroxybutanoyl-[acyl-carrier-protein] hydro-lyase
   (3R)-3-Hydroxyoctanoyl-[acyl-carrier protein]_C8H15O2SR => H2O_H2O + trans-Oct-2-enoyl-[acp]_C8H13OSR  (mitochondrion)
   Genes: PAS_chr3_0631

73. (3R)-3-Hydroxypalmitoyl-[acyl-carrier-protein] hydro-lyase
   (3R)-3-Hydroxypalmitoyl-[acyl-carrier protein]_C16H31O2SR => H2O_H2O + trans-Hexadec-2-enoyl-[acp]_C16H29OSR  (cytosol)
   Genes: PAS_chr1-4_0295 and PAS_chr1-1_0008

74. (3R)-3-Hydroxypalmitoyl-[acyl-carrier-protein] hydro-lyase
   (3R)-3-Hydroxypalmitoyl-[acyl-carrier protein]_C16H31O2SR => H2O_H2O + trans-Hexadec-2-enoyl-[acp]_C16H29OSR  (mitochondrion)
   Genes: PAS_chr3_0631

75. (3R)-3-Hydroxypalmitoyl-[acyl-carrier-protein] hydro-lyase
   (3R)-3-Hydroxytetradecanoyl-[acyl-carrier protein]_C14H27O2SR => H2O_H2O + trans-Tetradec-2-enoyl-[acp]_C14H25OSR  (cytosol)
   Genes: PAS_chr1-4_0295 and PAS_chr1-1_0008

76. (3R)-3-Hydroxypalmitoyl-[acyl-carrier-protein] hydro-lyase
   (3R)-3-Hydroxytetradecanoyl-[acyl-carrier protein]_C14H27O2SR => H2O_H2O + trans-Tetradec-2-enoyl-[acp]_C14H25OSR  (mitochondrion)
   Genes: PAS_chr3_0631

77. (3R)-3-Hydroxybutanoyl-[acyl-carrier-protein] hydro-lyase
   (R)-3-Hydroxyhexanoyl-[acp]_C6H11O2SR => H2O_H2O + trans-Hex-2-enoyl-[acp]_C6H9OSR  (cytosol)
   Genes: PAS_chr1-4_0295 and PAS_chr1-1_0008

78. (3R)-3-Hydroxybutanoyl-[acyl-carrier-protein] hydro-lyase
   (R)-3-Hydroxyhexanoyl-[acp]_C6H11O2SR => H2O_H2O + trans-Hex-2-enoyl-[acp]_C6H9OSR  (mitochondrion)
   Genes: PAS_chr3_0631

79. (3R)-3-Hydroxybutanoyl-[acyl-carrier-protein] hydro-lyase
   (R)-3-Hydroxydodecanoyl-[acp]_C12H23O2SR => H2O_H2O + trans-Dodec-2-enoyl-[acp]_C12H21OSR  (cytosol)
   Genes: PAS_chr1-4_0295 and PAS_chr1-1_0008

80. (3R)-3-Hydroxybutanoyl-[acyl-carrier-protein] hydro-lyase
   (R)-3-Hydroxydodecanoyl-[acp]_C12H23O2SR => H2O_H2O + trans-Dodec-2-enoyl-[acp]_C12H21OSR  (mitochondrion)
   Genes: PAS_chr3_0631

Genes: PAS_chr1-4_0295, PAS_chr1-1_0008, PAS_chr2-1_0520, PAS_chr2-1_0856, PAS_chr4_0780, PAS_chr4_0311, PAS_chr4_0511, PAS_chr2-1_0224, PAS_chr2-2_0107, PAS_chr3_0631, PAS_chr2-1_0785, PAS_chr4_0352, PAS_chr1-4_0080

Subsystem: Fatty acid biosynthesis